Organism: Bizionia myxarmorum. Proteins placed by automatic annotation (unreviewed entries).

Sub-pathway: adenosylcobalamin from cob(II)yrinate a,c-diamide
Step 2 of 7: corrinoid adenosyltransferase (EC 2.5.1.17). Genes: ES674_09780 (A0A5D0R614)
  2 cob(II)alamin + reduced [electron-transfer flavoprotein] + 2 ATP = 2 adenosylcob(III)alamin + 2 triphosphate + oxidized [electron-transfer flavoprotein] + 3 H(+) [RHEA:28671]
  2 cob(II)yrinate a,c diamide + reduced [electron-transfer flavoprotein] + 2 ATP = 2 adenosylcob(III)yrinate a,c-diamide + 2 triphosphate + oxidized [electron-transfer flavoprotein] + 3 H(+) [RHEA:11528]

Pathway: adenosylcobalamin biosynthesis (cofactor biosynthesis) in Bizionia myxarmorum.
